(R)-mevalonate biosynthesis in Mesocestoides corti

Class: Metabolic intermediate biosynthesis. Proteins placed by automatic annotation (unreviewed entries).

Sub-pathway: (R)-mevalonate from acetyl-CoA
Step 2 of 3: hydroxymethylglutaryl-CoA synthase (EC 2.3.3.10). Genes: MCOS_LOCUS8522 (A0A0R3ULG8)
  acetoacetyl-CoA + acetyl-CoA + H2O = (3S)-3-hydroxy-3-methylglutaryl-CoA + CoA + H(+) [RHEA:10188]
Step 3 of 3: hydroxymethylglutaryl-CoA reductase (NADPH) (EC 1.1.1.34). Genes: MCOS_LOCUS5737 (A0A0R3UF81)
  (R)-mevalonate + 2 NADP(+) + CoA = (3S)-3-hydroxy-3-methylglutaryl-CoA + 2 NADPH + 2 H(+) [RHEA:15989]
